Organism: Gossypium arboreum
Source: PlantGSEA

Genes (131):
- Cotton_A_15040
- Cotton_A_25622
- Cotton_A_05418
- Cotton_A_21880
- Cotton_A_03845
- Cotton_A_11891
- Cotton_A_11146
- Cotton_A_12398
- Cotton_A_03936
- Cotton_A_31298
- Cotton_A_27769
- Cotton_A_23166
- Cotton_A_08448
- Cotton_A_39108
- Cotton_A_09685
- Cotton_A_04776
- Cotton_A_10864
- Cotton_A_09164
- Cotton_A_26094
- Cotton_A_08493
- Cotton_A_35313
- Cotton_A_19388
- Cotton_A_21411
- Cotton_A_15769
- Cotton_A_04225
- Cotton_A_24321
- Cotton_A_38017
- Cotton_A_20743
- Cotton_A_37909
- Cotton_A_31726
- Cotton_A_14813
- Cotton_A_22613
- Cotton_A_11529
- Cotton_A_17647
- Cotton_A_06654
- Cotton_A_21094
- Cotton_A_05023
- Cotton_A_04894
- Cotton_A_00050
- Cotton_A_28329
- Cotton_A_10240
- Cotton_A_05005
- Cotton_A_14542
- Cotton_A_04829
- Cotton_A_09169
- Cotton_A_05706
- Cotton_A_06594
- Cotton_A_33635
- Cotton_A_05215
- Cotton_A_05963
- Cotton_A_23898
- Cotton_A_10005
- Cotton_A_07787
- Cotton_A_22077
- Cotton_A_28261
- Cotton_A_17480
- Cotton_A_39542
- Cotton_A_25114
- Cotton_A_23265
- Cotton_A_17723
- Cotton_A_23814
- Cotton_A_12123
- Cotton_A_10139
- Cotton_A_25394
- Cotton_A_01433
- Cotton_A_22197
- Cotton_A_34292
- Cotton_A_22812
- Cotton_A_00398
- Cotton_A_07909
- Cotton_A_05512
- Cotton_A_10815
- Cotton_A_23086
- Cotton_A_16550
- Cotton_A_17944
- Cotton_A_15207
- Cotton_A_23113
- Cotton_A_23125
- Cotton_A_19834
- Cotton_A_35369
- Cotton_A_34719
- Cotton_A_35108
- Cotton_A_10434
- Cotton_A_20223
- Cotton_A_14174
- Cotton_A_06091
- Cotton_A_07741
- Cotton_A_19688
- Cotton_A_32229
- Cotton_A_07592
- Cotton_A_39838
- Cotton_A_23819
- Cotton_A_25623
- Cotton_A_18316
- Cotton_A_13835
- Cotton_A_10246
- Cotton_A_05835
- Cotton_A_04975
- Cotton_A_28942
- Cotton_A_28842
- Cotton_A_13004
- Cotton_A_35853
- Cotton_A_30953
- Cotton_A_29197
- Cotton_A_06691
- Cotton_A_35401
- Cotton_A_19658
- Cotton_A_34035
- Cotton_A_25460
- Cotton_A_11753
- Cotton_A_39940
- Cotton_A_00992
- Cotton_A_19873
- Cotton_A_12027
- Cotton_A_26799
- Cotton_A_12590
- Cotton_A_00748
- Cotton_A_26380
- Cotton_A_13635
- Cotton_A_03126
- Cotton_A_26288
- Cotton_A_38506
- Cotton_A_07606
- Cotton_A_23015
- Cotton_A_13891
- Cotton_A_09389
- Cotton_A_23094
- Cotton_A_23903
- Cotton_A_34419
- Cotton_A_20103
- Cotton_A_08475

Gene list: ENDOCYTOSIS
ko04144 Endocytosis
